Organism: Escherichia coli IHE3034
Category: Metabolite Pathway / Metabolic
Propagated by homology from SMP0001033

## Summary
Fatty acid oxidation is also known as beta-oxidation. Fatty acids are an important energy source because they are anhydrous and can be reduced. Fatty acids are good sources of energy as they yield more energy than carbohydrates. The fatty acid oxidation pathway degrades fatty acids into acetyl-CoA under anaerobic and aerobic conditions. Enzymes of this pathway can process short and long chain fatty acids. The first step in the pathway is the conversion of acyl-CoA to enoyl-CoA. The pathway continues in a cycle, each turn removing two carbon atoms from the input acyl-CoA to produce acetyl-CoA. Each turn also produces NADH.

## Proteins
2,3-dehydroadipyl-CoA hydratase; Short-chain-fatty-acid--CoA ligase; 3-ketoacyl-CoA thiolase_; 3-ketoacyl-CoA thiolase

## Genes in the diagram
paaF, fadK, fadI, fadA

## Compounds and other labels in the diagram
3-Hydroxybutyryl-CoA; Acetoacetyl-CoA; Acetyl-CoA; Adenosine monophosphate; Adenosine triphosphate; an oxidized electron-transfer flavoprotein ; Butyric acid; Butyryl-CoA; Coenzyme A; Crotonoyl-CoA; Hydrogen Ion; NAD; NADH; Reduced electron-transfer flavoprotein; Water

## Reactions among these elements
1. Butyryl-CoA + an oxidized electron-transfer flavoprotein  + Hydrogen Ion => Crotonoyl-CoA + Reduced electron-transfer flavoprotein

## References
PMID 9748275, PMID 9097039, PMID 9278503, PMID 16738553, PMID 9205837, PMID 2191949, PMID 2204034, PMID 1699931

Pathway: Fatty Acid Oxidation (Butanoate) (SMP0373754)